Organism: Monodon monoceros. Proteins placed by automatic annotation (unreviewed entries).

Sub-pathway: tetrahydrobiopterin from 7,8-dihydroneopterin triphosphate
Step 1 of 3: 6-pyruvoyltetrahydropterin synthase (EC 4.2.3.12). Genes: PTS (A0A4U1F1U9)
  7,8-dihydroneopterin 3'-triphosphate = 6-pyruvoyl-5,6,7,8-tetrahydropterin + triphosphate + H(+) [RHEA:22048]

Not placed at a step:
Other members. Genes: ENSMMNG00015012559.1 (A0A8C6BKS5), PTS (A0A8C6FD85)

Pathway: tetrahydrobiopterin biosynthesis (cofactor biosynthesis) in Monodon monoceros.
